L-histidine biosynthesis in Blastopirellula retiformator

Class: Amino-acid biosynthesis. Proteins placed by automatic annotation (unreviewed entries).

Sub-pathway: L-histidine from 5-phospho-alpha-D-ribose 1-diphosphate
Step 1 of 9: ATP phosphoribosyltransferase (EC 2.4.2.17). Genes: hisG (Enr8_45050, A0A5C5UVI7)
  1-(5-phospho-beta-D-ribosyl)-ATP + diphosphate = 5-phospho-alpha-D-ribose 1-diphosphate + ATP [RHEA:18473]
Step 2 of 9: phosphoribosyl-ATP diphosphatase (EC 3.6.1.31). Genes: hisE (Enr8_45040, A0A5C5UUP7)
  1-(5-phospho-beta-D-ribosyl)-ATP + H2O = 1-(5-phospho-beta-D-ribosyl)-5'-AMP + diphosphate + H(+) [RHEA:22828]
Step 3 of 9: phosphoribosyl-AMP cyclohydrolase (EC 3.5.4.19); phosphoribosyl-ATP diphosphatase (EC 3.6.1.31). Genes: hisI (Enr8_46700, A0A5C5UWK1)
  1-(5-phospho-beta-D-ribosyl)-5'-AMP + H2O = 1-(5-phospho-beta-D-ribosyl)-5-[(5-phospho-beta-D-ribosylamino)methylideneamino]imidazole-4-carboxamide [RHEA:20049]
  1-(5-phospho-beta-D-ribosyl)-ATP + H2O = 1-(5-phospho-beta-D-ribosyl)-5'-AMP + diphosphate + H(+) [RHEA:22828]
Step 4 of 9: 1-(5-phosphoribosyl)-5-[(5-phosphoribosylamino)methylideneamino]imidazole-4-carboxamide isomerase (EC 5.3.1.16). Genes: hisA (Enr8_14690, A0A5C5VNT8)
  1-(5-phospho-beta-D-ribosyl)-5-[(5-phospho-beta-D-ribosylamino)methylideneamino]imidazole-4-carboxamide = 5-[(5-phospho-1-deoxy-D-ribulos-1-ylimino)methylamino]-1-(5-phospho-beta-D-ribosyl)imidazole-4-carboxamide [RHEA:15469]
Step 5 of 9: imidazole glycerol-phosphate synthase (EC 4.3.2.10). Genes: hisF (Enr8_27000, A0A5C5V4J5)
  5-[(5-phospho-1-deoxy-D-ribulos-1-ylimino)methylamino]-1-(5-phospho-beta-D-ribosyl)imidazole-4-carboxamide + L-glutamine = D-erythro-1-(imidazol-4-yl)glycerol 3-phosphate + 5-amino-1-(5-phospho-beta-D-ribosyl)imidazole-4-carboxamide + L-glutamate + H(+) [RHEA:24793]
Step 5 of 9: imidazole glycerol-phosphate synthase (EC 4.3.2.10); glutaminase (EC 3.5.1.2). Genes: hisH1 (Enr8_14680, A0A5C5VM95)
  5-[(5-phospho-1-deoxy-D-ribulos-1-ylimino)methylamino]-1-(5-phospho-beta-D-ribosyl)imidazole-4-carboxamide + L-glutamine = D-erythro-1-(imidazol-4-yl)glycerol 3-phosphate + 5-amino-1-(5-phospho-beta-D-ribosyl)imidazole-4-carboxamide + L-glutamate + H(+) [RHEA:24793]
  L-glutamine + H2O = L-glutamate + NH4(+) [RHEA:15889]
Step 6 of 9: imidazoleglycerol-phosphate dehydratase (EC 4.2.1.19). Genes: hisB (Enr8_35590, A0A5C5V1R2)
  D-erythro-1-(imidazol-4-yl)glycerol 3-phosphate = 3-(imidazol-4-yl)-2-oxopropyl phosphate + H2O [RHEA:11040]
Step 7 of 9: histidinol-phosphate transaminase (EC 2.6.1.9). Genes: hisC (Enr8_35600, A0A5C5UZ45)
  L-histidinol phosphate + 2-oxoglutarate = 3-(imidazol-4-yl)-2-oxopropyl phosphate + L-glutamate [RHEA:23744]
Step 8 of 9: histidinol-phosphatase (EC 3.1.3.15). Genes: hisN_1 (Enr8_36020, A0A5C5UZX5)
  L-histidinol phosphate + H2O = L-histidinol + phosphate [RHEA:14465]
Step 9 of 9: histidinol dehydrogenase (EC 1.1.1.23). Genes: hisD (Enr8_35610, A0A5C5V1J2)
  L-histidinol + 2 NAD(+) + H2O = L-histidine + 2 NADH + 3 H(+) [RHEA:20641]
